Ubiquinone and other terpenoid-quinone biosynthesis - Blastococcus montanus
KEGG pathway bmon00130
Organism: Blastococcus montanus (Prokaryotes > Bacteria > Actinomycetota > Blastococcus)
Projected from a reference pathway through KEGG orthologs, so not all of it need apply to this organism.
Only part of this genome's gene assignments is listed here.
Class: Metabolism > Metabolism of cofactors and vitamins

Reactions
Isochorismate => 2-Succinyl-5-enolpyruvyl-6-hydroxy-3-cyclohexene-1-carboxylate. Isochorismate + 2-Oxoglutarate <=> 2-Succinyl-5-enolpyruvyl-6-hydroxy-3-cyclohexene-1-carboxylate + CO2 (R08165, EC 2.2.1.9). Catalysed by 2-succinyl-5-enolpyruvyl-6-hydroxy-3-cyclohexene-1-carboxylate synthase: menD (ABDB74_18370).
Phylloquinone => Phylloquinol. Phylloquinone + NADH + H+ <=> Phylloquinol + NAD+ (R03816, EC 1.6.5.2). Catalysed by NAD(P)H dehydrogenase (quinone): wrbA (ABDB74_10545).
Menaquinone => Menaquinol. Menaquinone + H+ + NADH <=> Menaquinol + NAD+ (R02964, EC 1.6.5.2). Catalysed by NAD(P)H dehydrogenase (quinone): wrbA.
